# Phytohormone action > abscisic acid > biosynthesis > neoxanthin biosynthesis cofactor (NXD1)

Organism: Cucumis sativus
Source: MapMan bin assignment (MapMan store resource 536)

Genes assigned to this bin (1):
- csav3_4g002340

Identifier: 11.1.1.3
Parent bin: Phytohormone action > abscisic acid > biosynthesis
